MapMan bin: RNA processing > RNA 3'-end processing > mRNA polyadenylation > Cleavage and Polyadenylation Specificity Factor (CPSF) complex > component CPSF100/Ydh1
Species: Acer truncatum
Database: MapMan bin assignment (PLAZA 5.0)
Identifier: 16.3.1.2.2
Parent bin: RNA processing > RNA 3'-end processing > mRNA polyadenylation > Cleavage and Polyadenylation Specificity Factor (CPSF) complex

Genes assigned to this bin (1):
- Atru.chr1.430
